Organism: Homo sapiens

Components:
1. COXFA4 (Cytochrome c oxidase subunit FA4, UniProt O00483)
2. LAMA1 (Laminin subunit alpha-1, UniProt P25391)
3. SLC25A18 (Mitochondrial glutamate carrier 2, UniProt Q9H1K4)
4. SLC25A22 (Mitochondrial glutamate carrier 1, UniProt Q9H936)

hu.MAP: huMAP3_03051.1
Evidence: machine learning method evidence used in automatic assertion (ECO:0008004)

Complex: Predicted complex COXFA4-LAMA1-SLC25A18-SLC25A22
Complex Portal accession: CPX-21556